Organism: Marchantia polymorpha

Inferred computationally, by protein orthology, from the curated rice pathway; names of forms and residue numbers follow that pathway's proteins.

Steps (the source gives no order; links and order are inferred where one step's product is used by another):

Step 1. Influx of Al3+
Al3+ [extracellular region] → Al3+ [cytosol]
Enzyme or catalyst: Mp7g11150 [plasma membrane], aluminum ion transmembrane transporter activity
Where:
  Al3+ = aluminium(3+)
Next: step 2

Step 2. Sequesteration of Al
Al3+ [cytosol] → Al3+ [plant-type vacuole lumen]
Enzyme or catalyst: Mp2g03180 [plant-type vacuole membrane], ABC-type transporter activity

Step 3. Efflux of UDP-Glucose
UDP-Glc [cytosol] → UDP-Glc [extracellular region]
Enzyme or catalyst: STAR1:STAR2 [plasma membrane], UDP-glucose transmembrane transporter activity
Where:
  UDP-Glc = UDP-alpha-D-glucose(2-)
  STAR1:STAR2 = complex of Mp5g22730, Mp7g01510

Step 4. Influx of Mg++
Mg2+ [extracellular region] → Mg2+ [cytosol]
Enzyme or catalyst: Mp3g08530 [plasma membrane], magnesium ion transmembrane transporter activity

Step 5. Efflux of citrate
CIT [cytosol] → CIT [extracellular region]
Enzyme or catalyst: Mp6g15320 [plasma membrane], citrate transmembrane transporter activity
Where:
  CIT = citrate(3-)

Members (6): Mp2g03180, Mp3g08530, Mp5g22730, Mp6g15320, Mp7g01510, Mp7g11150

These steps make up the pathway: Response to Aluminum stress
Plant Reactome R-MPO-9639136; GO: response to aluminum ion (GO:0010044)

Parent pathway: Response to heavy metals